Organism: Olea europaea
Source: MapMan bin assignment (PLAZA 5.0)

Genes assigned to this bin (2):
- Oeu027894.4
- Oeu028985.2

MapMan bin: Phytohormone action > abscisic acid > perception and signalling > receptor activities > plasma membrane-localized receptor (GTG)
Identifier: 11.1.2.1.4
Parent bin: Phytohormone action > abscisic acid > perception and signalling > receptor activities
